Organism: Rattus norvegicus (translated from human by orthology)
Modification: phosphorylation

Substrates and sites (the sources may list a subunit or partner of the modifying enzyme):
- [this protein]: Tyr761 [SIGNOR; PMID 9546424]; Tyr987 [SIGNOR; PMID 7535778]; Tyr1017 [SIGNOR; PMID 7535778]
- Ptk2: Tyr194 [SIGNOR; PMID 20802513]
- Src: Tyr419 [SIGNOR; PMID 15489898]

Enzyme: Pdgfra
Protein name: Platelet-derived growth factor receptor alpha